Glycosphingolipid biosynthesis - lacto and neolacto series - Babylonia areolata (ivory shell)
KEGG pathway barl00601
Organism: Babylonia areolata (ivory shell) (Eukaryotes > Animals > other Protostomes > Mollusks)
Derived from the reference map by orthology, which does not show that the pathway is active here.
Only part of this genome's gene assignments is listed here.
Class: Metabolism > Glycan biosynthesis and metabolism

Reactions
- Lc3Cer => Paragloboside. UDP-D-galactose + Lc3Cer <=> UDP + Paragloboside (R05977, EC 2.4.1.-). Catalysed by beta-1,4-galactosyltransferase 2: 143282265; beta-1,4-galactosyltransferase 3: 143284094.
- Lc4Cer => IV2Fuc-Lc4Cer. GDP-L-fucose + Lc4Cer <=> GDP + IV2Fuc-Lc4Cer (R06156, EC 2.4.1.69). Catalysed by galactoside 2-L-fucosyltransferase 1/2: 143276286, 143276316, 143277618, 143290711.
- (Gal)3 (Glc)1 (GlcNAc)1 (Cer)1 => Type IB glycolipid. GDP-L-fucose + G00038 <=> GDP + Type IB glycolipid (R06170, EC 2.4.1.69). Catalysed by galactoside 2-L-fucosyltransferase 1/2: 143276286, 143276316, 143277618, 143290711.
- nLc5Cer => nLc6Cer. UDP-D-galactose + nLc5Cer <=> UDP + nLc6Cer (R06033, EC 2.4.1.-). Catalysed by beta-1,4-galactosyltransferase 3: 143284094.
- nLc6Cer => VI2Fuc-nLc6. GDP-L-fucose + nLc6Cer <=> GDP + VI2Fuc-nLc6 (R06035, EC 2.4.1.69). Catalysed by galactoside 2-L-fucosyltransferase 1/2: 143276286, 143276316, 143277618, 143290711.
- nLc6Cer => (Gal)3 (Glc)1 (GlcNAc)3 (Cer)1. UDP-N-acetyl-D-glucosamine + nLc6Cer <=> UDP + G00077 (R06189, EC 2.4.1.150). Catalysed by N-acetyllactosaminide beta-1,6-N-acetylglucosaminyltransferase: 143282974.
- IV3Gala-nLc4-Cer => Type II B antigen. GDP-L-fucose + IV3Gala-nLc4-Cer <=> GDP + Type II B antigen (R06027, EC 2.4.1.-). Catalysed by galactoside 2-L-fucosyltransferase 1/2: 143276286, 143276316, 143277618, 143290711.
- Paragloboside => IV2Fuc-nLc4Cer. GDP-L-fucose + Paragloboside <=> GDP + IV2Fuc-nLc4Cer (R06024, EC 2.4.1.69). Catalysed by galactoside 2-L-fucosyltransferase 1/2: 143276286, 143276316, 143277618, 143290711.
- Gal-TypeIIA glycolipid => Type IIIH glycolipid. GDP-L-fucose + Gal-TypeIIA glycolipid <=> GDP + Type IIIH glycolipid (R06031, EC 2.4.1.69). Catalysed by galactoside 2-L-fucosyltransferase 1/2: 143276286, 143276316, 143277618, 143290711.
- (Gal)4 (GalNAc)1 (Glc)1 (GlcNAc)2 (LFuc)1 (Cer)1 => (Gal)4 (GalNAc)1 (Glc)1 (GlcNAc)2 (LFuc)2 (Cer)1. GDP-L-fucose + G00073 <=> GDP + G00074 (R06041, EC 2.4.1.69). Catalysed by galactoside 2-L-fucosyltransferase 1/2: 143276286, 143276316, 143277618, 143290711.
- GDP-L-fucose + iso-nLc8Cer <=> GDP + Monofucosyllactoisooctaosylceramide (R06085, EC 2.4.1.69). Catalysed by galactoside 2-L-fucosyltransferase 1/2: 143276286, 143276316, 143277618, 143290711.
- GDP-L-fucose + Monofucosyllactoisooctaosylceramide <=> GDP + G00079 (R06086, EC 2.4.1.69). Catalysed by galactoside 2-L-fucosyltransferase 1/2: 143276286, 143276316, 143277618, 143290711.
- GDP-L-fucose + iso-nLc8Cer <=> GDP + Monofucosyllactoisooctaosylceramide (R06089, EC 2.4.1.69). Catalysed by galactoside 2-L-fucosyltransferase 1/2: 143276286, 143276316, 143277618, 143290711.
- GDP-L-fucose + Monofucosyllactoisooctaosylceramide <=> GDP + G00079 (R06090, EC 2.4.1.69). Catalysed by galactoside 2-L-fucosyltransferase 1/2: 143276286, 143276316, 143277618, 143290711.
